Organism: Photorhabdus luminescens. Proteins placed by automatic annotation (unreviewed entries).

Sub-pathway: D-fructose 6-phosphate from N-acetylneuraminate
Step 5 of 5: glucosamine-6-phosphate deaminase (EC 3.5.99.6). Genes: nagB (SAMN02982990_03087, A0A1G5R4D3)
  alpha-D-glucosamine 6-phosphate + H2O = beta-D-fructose 6-phosphate + NH4(+) [RHEA:12172]

Pathway: N-acetylneuraminate degradation (amino-sugar metabolism) in Photorhabdus luminescens.
